AMP biosynthesis via salvage pathway in Secundilactobacillus silagincola

Class: Purine metabolism. Proteins placed by automatic annotation (unreviewed entries).

Sub-pathway: AMP from ADP
Step 1 of 1: adenylate kinase (EC 2.7.4.3). Genes: adk (IWT5_00783, A0A1Z5H5K6)
  AMP + ATP = 2 ADP [RHEA:12973]

Sub-pathway: AMP from adenine
Step 1 of 1: adenine phosphoribosyltransferase (EC 2.4.2.7). Genes: apt_2 (IWT5_01515, A0A1Z5J2P8)
  AMP + diphosphate = 5-phospho-alpha-D-ribose 1-diphosphate + adenine [RHEA:16609]
